# Lipoic acid metabolism - Mariniblastus fucicola
KEGG pathway mff00785
Organism: Mariniblastus fucicola (Prokaryotes > Bacteria > Planctomycetota > Mariniblastus)
Derived from the reference map by orthology, which does not show that the pathway is active here.
Class: Metabolism > Metabolism of cofactors and vitamins

[Pyruvate oxidation, pyruvate => acetyl-CoA (module M00307, complete in this genome)]
(1) Pyruvate + Thiamin diphosphate => 2-(alpha-Hydroxyethyl)thiamine diphosphate. Pyruvate + Thiamin diphosphate <=> 2-(alpha-Hydroxyethyl)thiamine diphosphate + CO2 (R00014, EC 1.2.4.1). Catalysed by pyruvate dehydrogenase E1 component: aceE (MFFC18_29490).
(2) 2-(alpha-Hydroxyethyl)thiamine diphosphate + Enzyme N6-(lipoyl)lysine <=> [Dihydrolipoyllysine-residue acetyltransferase] S-acetyldihydrolipoyllysine + Thiamin diphosphate (R03270, EC 1.2.4.1). Catalysed by pyruvate dehydrogenase E1 component: aceE.
(3) [Dihydrolipoyllysine-residue acetyltransferase] S-acetyldihydrolipoyllysine => Acetyl-CoA + Enzyme N6-(dihydrolipoyl)lysine. Acetyl-CoA + Enzyme N6-(dihydrolipoyl)lysine <=> CoA + [Dihydrolipoyllysine-residue acetyltransferase] S-acetyldihydrolipoyllysine (R02569, EC 2.3.1.12). Catalysed by pyruvate dehydrogenase E2 component (dihydrolipoyllysine-residue acetyltransferase): pdhC_2 (MFFC18_29500).
  Alternative to steps 1-3: Pyruvate => Acetyl-CoA. Pyruvate + CoA + NAD+ <=> Acetyl-CoA + CO2 + NADH + H+ (R00209, EC 1.2.1.104). Catalysed by pyruvate dehydrogenase E1 component: aceE; dihydrolipoyl dehydrogenase: lpdA (MFFC18_10780), lpd (MFFC18_16400); pyruvate dehydrogenase E2 component (dihydrolipoyllysine-residue acetyltransferase): pdhC_2.
(4) Enzyme N6-(dihydrolipoyl)lysine <=> Enzyme N6-(lipoyl)lysine. Enzyme N6-(dihydrolipoyl)lysine + NAD+ <=> Enzyme N6-(lipoyl)lysine + NADH + H+ (R07618, EC 1.8.1.4). Catalysed by dihydrolipoyl dehydrogenase: lpdA, lpd.

[Glycine cleavage system (module M00621, complete in this genome)]
(1) Glycine + Lipoylprotein <=> [Protein]-S8-aminomethyldihydrolipoyllysine + CO2 (R03425, EC 1.4.4.2). Catalysed by glycine cleavage system P protein (glycine dehydrogenase): gcvP (MFFC18_37070).
(2) [Protein]-S8-aminomethyldihydrolipoyllysine + Tetrahydrofolate <=> Dihydrolipoylprotein + 5,10-Methylenetetrahydrofolate + Ammonia (R04125, EC 2.1.2.10). Catalysed by glycine cleavage system T protein (aminomethyltransferase): gcvT_1 (MFFC18_17680), gcvT_2 (MFFC18_37090).
(3) Dihydrolipoylprotein <=> Lipoylprotein. Dihydrolipoylprotein + NAD+ <=> Lipoylprotein + NADH + H+ (R03815, EC 1.8.1.4). Catalysed by dihydrolipoyl dehydrogenase: lpdA, lpd.
(4) From the substrate of step 2: Glycine + Tetrahydrofolate => Ammonia + 5,10-Methylenetetrahydrofolate. Glycine + Tetrahydrofolate + NAD+ <=> 5,10-Methylenetetrahydrofolate + Ammonia + CO2 + NADH + H+ (R01221, EC 1.4.1.27). Catalysed by glycine cleavage system P protein (glycine dehydrogenase): gcvP; dihydrolipoyl dehydrogenase: lpdA, lpd; glycine cleavage system T protein (aminomethyltransferase): gcvT_1, gcvT_2; glycine cleavage system H protein: gcvH_1 (MFFC18_04520), gcvH_2 (MFFC18_37080).

[Lipoic acid biosynthesis, plants and bacteria, octanoyl-ACP => dihydrolipoyl-E2/H (module M00881, partly present)]
(1) Octanoyl-[acp] => [Lipoyl-carrier protein E2]-N6-octanoyl-L-lysine. Reaction R12427. No gene is listed for this step.
(2) [Lipoyl-carrier protein E2]-N6-octanoyl-L-lysine => Enzyme N6-(dihydrolipoyl)lysine. [Lipoyl-carrier protein E2]-N6-octanoyl-L-lysine + [Fe-S] cluster scaffold protein carrying a [4Fe-4S]2+ cluster + 2 S-Adenosyl-L-methionine + 2 Reduced [2Fe-2S] ferredoxin + 8 H+ <=> Enzyme N6-(dihydrolipoyl)lysine + [Fe-S] cluster scaffold protein + 2 Hydrogen sulfide + 4 Fe2+ + 2 L-Methionine + 2 5'-Deoxyadenosine + 2 Oxidized [2Fe-2S] ferredoxin (R12423, EC 2.8.1.8). Catalysed by lipoyl synthase: lipA (MFFC18_38940).
(3) From the substrate of step 1: Octanoyl-[acp] => [Glycine cleavage system H]-N6-octanoyl-L-lysine. Octanoyl-[acp] + Glycine cleavage system H <=> [Glycine cleavage system H]-N6-octanoyl-L-lysine + Acyl-carrier protein (R12428, EC 2.3.1.181). Catalysed by lipoyl(octanoyl) transferase: lipM (MFFC18_40340).
(4) [Glycine cleavage system H]-N6-octanoyl-L-lysine => Dihydrolipoylprotein. [Glycine cleavage system H]-N6-octanoyl-L-lysine + [Fe-S] cluster scaffold protein carrying a [4Fe-4S]2+ cluster + 2 S-Adenosyl-L-methionine + 2 Reduced [2Fe-2S] ferredoxin + 8 H+ <=> Dihydrolipoylprotein + [Fe-S] cluster scaffold protein + 2 Hydrogen sulfide + 4 Fe2+ + 2 L-Methionine + 2 5'-Deoxyadenosine + 2 Oxidized [2Fe-2S] ferredoxin (R12424, EC 2.8.1.8). Catalysed by lipoyl synthase: lipA.

[Further reactions]
  2-Oxoglutarate + Thiamin diphosphate => 3-Carboxy-1-hydroxypropyl-ThPP. 2-Oxoglutarate + Thiamin diphosphate <=> 3-Carboxy-1-hydroxypropyl-ThPP + CO2 (R00621, EC 1.2.4.2). Catalysed by 2-oxoglutarate dehydrogenase E1 component: sucA (MFFC18_16420).
  3-Carboxy-1-hydroxypropyl-ThPP + Enzyme N6-(lipoyl)lysine <=> [Dihydrolipoyllysine-residue succinyltransferase] S-succinyldihydrolipoyllysine + Thiamin diphosphate (R03316, EC 1.2.4.2). Catalysed by 2-oxoglutarate dehydrogenase E1 component: sucA.
  Links Thiamin diphosphate + 3-Methyl-2-oxobutanoic acid and 2-Methyl-1-hydroxypropyl-ThPP. 3-Methyl-2-oxobutanoic acid + Thiamin diphosphate <=> 2-Methyl-1-hydroxypropyl-ThPP + CO2 (R07599, EC 1.2.4.4). Catalysed by 2-oxoisovalerate dehydrogenase E1 component: bfmBAB (MFFC18_09840).
  Links 2-Methyl-1-hydroxypropyl-ThPP + Enzyme N6-(lipoyl)lysine and Thiamin diphosphate + [Dihydrolipoyllysine-residue (2-methylpropanoyl)transferase] S-(2-methylpropanoyl)dihydrolipoyllysine. 2-Methyl-1-hydroxypropyl-ThPP + Enzyme N6-(lipoyl)lysine <=> [Dihydrolipoyllysine-residue (2-methylpropanoyl)transferase] S-(2-methylpropanoyl)dihydrolipoyllysine + Thiamin diphosphate (R07600, EC 1.2.4.4). Catalysed by 2-oxoisovalerate dehydrogenase E1 component: bfmBAB.
  Links Thiamin diphosphate + 4-Methyl-2-oxopentanoate and 3-Methyl-1-hydroxybutyl-ThPP. 4-Methyl-2-oxopentanoate + Thiamin diphosphate <=> 3-Methyl-1-hydroxybutyl-ThPP + CO2 (R07601, EC 1.2.4.4). Catalysed by 2-oxoisovalerate dehydrogenase E1 component: bfmBAB.
  Links 3-Methyl-1-hydroxybutyl-ThPP + Enzyme N6-(lipoyl)lysine and Thiamin diphosphate + [Dihydrolipoyllysine-residue (2-methylpropanoyl)transferase] S-(3-methylbutanoyl)dihydrolipoyllysine. 3-Methyl-1-hydroxybutyl-ThPP + Enzyme N6-(lipoyl)lysine <=> [Dihydrolipoyllysine-residue (2-methylpropanoyl)transferase] S-(3-methylbutanoyl)dihydrolipoyllysine + Thiamin diphosphate (R07602, EC 1.2.4.4). Catalysed by 2-oxoisovalerate dehydrogenase E1 component: bfmBAB.
  Links Thiamin diphosphate + (S)-3-Methyl-2-oxopentanoic acid and 2-Methyl-1-hydroxybutyl-ThPP. (S)-3-Methyl-2-oxopentanoic acid + Thiamin diphosphate <=> 2-Methyl-1-hydroxybutyl-ThPP + CO2 (R07603, EC 1.2.4.4). Catalysed by 2-oxoisovalerate dehydrogenase E1 component: bfmBAB.
  Links 2-Methyl-1-hydroxybutyl-ThPP + Enzyme N6-(lipoyl)lysine and Thiamin diphosphate + [Dihydrolipoyllysine-residue (2-methylpropanoyl)transferase] S-(2-methylbutanoyl)dihydrolipoyllysine. 2-Methyl-1-hydroxybutyl-ThPP + Enzyme N6-(lipoyl)lysine <=> [Dihydrolipoyllysine-residue (2-methylpropanoyl)transferase] S-(2-methylbutanoyl)dihydrolipoyllysine + Thiamin diphosphate (R07604, EC 1.2.4.4). Catalysed by 2-oxoisovalerate dehydrogenase E1 component: bfmBAB.
  [Dihydrolipoyllysine-residue succinyltransferase] S-glutaryldihydrolipoyllysine => Enzyme N6-(dihydrolipoyl)lysine + Glutaryl-CoA. Glutaryl-CoA + Enzyme N6-(dihydrolipoyl)lysine <=> CoA + [Dihydrolipoyllysine-residue succinyltransferase] S-glutaryldihydrolipoyllysine (R02571, EC 2.3.1.61). Catalysed by 2-oxoglutarate dehydrogenase E2 component (dihydrolipoamide succinyltransferase): sucB (MFFC18_16410).
  [Dihydrolipoyllysine-residue succinyltransferase] S-succinyldihydrolipoyllysine => Succinyl-CoA + Enzyme N6-(dihydrolipoyl)lysine. Succinyl-CoA + Enzyme N6-(dihydrolipoyl)lysine <=> CoA + [Dihydrolipoyllysine-residue succinyltransferase] S-succinyldihydrolipoyllysine (R02570, EC 2.3.1.61). Catalysed by 2-oxoglutarate dehydrogenase E2 component (dihydrolipoamide succinyltransferase): sucB.
  (R)-Lipoate => Lipoyl-AMP. ATP + (R)-Lipoate <=> Diphosphate + Lipoyl-AMP (R07770, EC 6.3.1.20). Catalysed by lipoate---protein ligase: lplA (MFFC18_15750).
  Octanoic acid => [Lipoyl-carrier protein E2]-N6-octanoyl-L-lysine. ATP + Octanoic acid + Lipoyl-carrier protein E2 <=> [Lipoyl-carrier protein E2]-N6-octanoyl-L-lysine + AMP + Diphosphate (R12429, EC 6.3.1.20). Catalysed by lipoate---protein ligase: lplA.
  (R)-Lipoate => Lipoylprotein. ATP + (R)-Lipoate + Glycine cleavage system H <=> Lipoylprotein + AMP + Diphosphate (R12433, EC 6.3.1.20). Catalysed by lipoate---protein ligase: lplA.
  Dihydrolipoate => Dihydrolipoyl-AMP. ATP + Dihydrolipoate <=> Dihydrolipoyl-AMP + Diphosphate (R12434). Catalysed by lipoate---protein ligase: lplA.
  (R)-Lipoate => Enzyme N6-(lipoyl)lysine. ATP + (R)-Lipoate + Lipoyl-carrier protein E2 <=> Enzyme N6-(lipoyl)lysine + AMP + Diphosphate (R12449, EC 6.3.1.20). Catalysed by lipoate---protein ligase: lplA.

[Modules complete in this genome]
  Glycine cleavage system (M00621)
  Pyruvate oxidation, pyruvate => acetyl-CoA (M00307)
